# Arginine biosynthesis - Streptomyces aureoverticillatus
KEGG pathway saov00220
Organism: Streptomyces aureoverticillatus (Prokaryotes > Bacteria > Actinomycetota > Streptomyces)
The steps and any description are KEGG's general ones. This genome's genes are matched to them by orthology.
Class: Metabolism > Amino acid metabolism

[Ornithine-ammonia cycle (module M00978, complete in this genome)]
(1) Ammonia => L-Glutamine. ATP + L-Glutamate + Ammonia <=> ADP + Orthophosphate + L-Glutamine (R00253, EC 6.3.1.2). Catalysed by glutamine synthetase: G3H79_26850, G3H79_26970, glnA (G3H79_27055), G3H79_30650.
(2) L-Glutamine => Carbamoyl phosphate. 2 ATP + L-Glutamine + HCO3- + H2O <=> 2 ADP + Orthophosphate + L-Glutamate + Carbamoyl phosphate (R00575, EC 6.3.5.5). Catalysed by carbamoyl-phosphate synthase large subunit: carB (G3H79_31345); carbamoyl-phosphate synthase small subunit: carA (G3H79_31340).
(3) Carbamoyl phosphate => L-Citrulline. Carbamoyl phosphate + L-Ornithine <=> Orthophosphate + L-Citrulline (R01398, EC 2.1.3.3). Catalysed by ornithine carbamoyltransferase: argF (G3H79_08055).
(4) L-Citrulline => N-(L-Arginino)succinate. ATP + L-Citrulline + L-Aspartate <=> AMP + Diphosphate + N-(L-Arginino)succinate (R01954, EC 6.3.4.5). Catalysed by argininosuccinate synthase: G3H79_30860, argG (G3H79_39145).
(5) N-(L-Arginino)succinate => L-Arginine. N-(L-Arginino)succinate <=> Fumarate + L-Arginine (R01086, EC 4.3.2.1). Catalysed by argininosuccinate lyase: argH (G3H79_23850), argH (G3H79_30865).
(6) L-Arginine => CO2 + Ammonia. L-Arginine + 2 H2O <=> L-Ornithine + CO2 + 2 Ammonia (R13308, EC 3.5.3.27). Catalysed by arginine dihydrolase: G3H79_26625.

[Ornithine biosynthesis, glutamate => ornithine (module M00028, complete in this genome)]
(1) L-Glutamate => N-Acetyl-L-glutamate. Acetyl-CoA + L-Glutamate <=> CoA + N-Acetyl-L-glutamate (R00259, EC 2.3.1.1). Catalysed by amino-acid N-acetyltransferase: G3H79_15965; glutamate N-acetyltransferase / amino-acid N-acetyltransferase: argJ (G3H79_04310), argJ (G3H79_30830); N-acetylglutamate synthase: G3H79_12225.
(2) N-Acetyl-L-glutamate => N-Acetyl-L-glutamate 5-phosphate. ATP + N-Acetyl-L-glutamate <=> ADP + N-Acetyl-L-glutamate 5-phosphate (R02649, EC 2.7.2.8). Catalysed by acetylglutamate kinase: argB (G3H79_04305), argB (G3H79_30835), argB (G3H79_35085).
(3) N-Acetyl-L-glutamate 5-phosphate => N-Acetyl-L-glutamate 5-semialdehyde. N-Acetyl-L-glutamate 5-semialdehyde + Orthophosphate + NADP+ <=> N-Acetyl-L-glutamate 5-phosphate + NADPH + H+ (R03443, EC 1.2.1.38). Catalysed by N-acetyl-gamma-glutamyl-phosphate reductase: G3H79_30825.
(4) N-Acetyl-L-glutamate 5-semialdehyde => N-Acetylornithine. N-Acetylornithine + 2-Oxoglutarate <=> N-Acetyl-L-glutamate 5-semialdehyde + L-Glutamate (R02283, EC 2.6.1.11). Catalysed by acetylornithine/N-succinyldiaminopimelate aminotransferase: G3H79_04300, G3H79_30840.
(5) N-Acetylornithine <=> L-Ornithine. N-Acetylornithine + L-Glutamate <=> L-Ornithine + N-Acetyl-L-glutamate (R02282, EC 2.3.1.35). Catalysed by glutamate N-acetyltransferase / amino-acid N-acetyltransferase: argJ.

[Further reactions]
- L-Arginine => L-Ornithine + Urea. L-Arginine + H2O <=> L-Ornithine + Urea (R00551, EC 3.5.3.1). Catalysed by arginase: G3H79_05750.
- L-Glutamate <=> Ammonia. L-Glutamate + NAD+ + H2O <=> 2-Oxoglutarate + Ammonia + NADH + H+ (R00243, EC 1.4.1.2, 1.4.1.3). Catalysed by glutamate dehydrogenase (NAD(P)+): G3H79_04530; glutamate dehydrogenase: G3H79_22690.
- L-Glutamate <=> Ammonia. L-Glutamate + NADP+ + H2O <=> 2-Oxoglutarate + Ammonia + NADPH + H+ (R00248, EC 1.4.1.3). Catalysed by glutamate dehydrogenase (NAD(P)+): G3H79_04530.
- L-Arginine <=> L-Citrulline. L-Arginine + H2O <=> L-Citrulline + Ammonia (R00552, EC 3.5.3.6). Catalysed by arginine deiminase: G3H79_08060.
- L-Glutamine => Ammonia. L-Glutamine + H2O <=> L-Glutamate + Ammonia (R00256, EC 3.5.1.2, 6.3.5.5). Catalysed by glutaminase: G3H79_38955; carbamoyl-phosphate synthase large subunit: carB; carbamoyl-phosphate synthase small subunit: carA; phosphoribosylformylglycinamidine synthase subunit PurQ / glutaminase: purQ (G3H79_19275).
- Urea => Ammonia + HCO3-. Urea + 2 H2O <=> HCO3- + 2 Ammonia (R13420, EC 3.5.1.5). Catalysed by urease subunit alpha: G3H79_10100, G3H79_32830; urease subunit beta: G3H79_32825; urease subunit gamma: G3H79_32820; urease subunit gamma/beta: ureA (G3H79_10105).
- 2-Oxoglutarate => L-Glutamate. L-Alanine + 2-Oxoglutarate <=> Pyruvate + L-Glutamate (R00258, EC 2.6.1.2). Catalysed by alanine-synthesizing transaminase: G3H79_06475, G3H79_12905.
- 2-Oxoglutarate => L-Glutamate. L-Aspartate + 2-Oxoglutarate <=> Oxaloacetate + L-Glutamate (R00355, EC 2.6.1.1). Catalysed by aspartate aminotransferase: G3H79_14655.

[Modules complete in this genome]
- Ornithine biosynthesis, glutamate => ornithine (M00028)
- Arginine biosynthesis, ornithine => arginine (M00844)
- Ornithine-ammonia cycle (M00978)
